GDP-L-fucose biosynthesis via de novo pathway in Microbacterium hominis

Class: Nucleotide-sugar biosynthesis. Proteins placed by automatic annotation (unreviewed entries).

Sub-pathway: GDP-L-fucose from GDP-alpha-D-mannose
Step 2 of 2: GDP-L-fucose synthase (EC 1.1.1.271). Genes: fcl (RM52_04045, A0A0B4CSH8), fcl (HQM25_13485, A0A7D4QAW5)
  GDP-beta-L-fucose + NADP(+) = GDP-4-dehydro-alpha-D-rhamnose + NADPH + H(+) [RHEA:18885]
